One subsystem of EMBL GEMs Legionella drozanskii LLAP 1 ATCC 700990, a genome-scale metabolic model of Legionella drozanskii LLAP 1 ATCC 700990: 4 reactions and 1 gene.
The model file names no subsystems; reactions are grouped by the subsystem or pathway that their identifiers have in BiGG, VMH, KEGG or MetaCyc, so a group may be only a fragment of its pathway.

reaction | equation | compartment | EC | gene rule | PMID
Benzoylsuccinyl-CoA thiolase | CoA + 4 H+ + O-Succinylbenzoyl-CoA <-> Succinyl-CoA + Benzoyl-CoA | cytosol | - | - | -
Succinyl:benzoate CoA transferase | 4 H+ + Succinyl-CoA + Benzoate <-> Succinate + Benzoyl-CoA | cytosol | - | - | -
Benzaldehyde dehydrogenase | H2O + NAD+ + Benzaldehyde -> 2 H+ + NADH + Benzoate | cytosol | 1.2.1.29 | WP_058496417.1 | -
VNDH 2 | H2O + NAD+ + 4-Hydroxybenzaldehyde -> 4-Hydroxybenzoate + 2 H+ + NADH | cytosol | 1.2.1.64 | WP_058496417.1 | -

Subsystem: Aromatic Compound degradation